# Chromatin organisation > post-translational histone modification > histone lysine methylation > class-III histone methyltransferase (Trithorax)

Organism: Arabidopsis thaliana
Source: MapMan bin assignment (PLAZA 5.0)

Genes assigned to this bin (8):
ATXR2, SDG14, SDG16, SDG2, SDG25, SDG29, SDG35, SDG38

Identifier: 12.3.3.4
Parent bin: Chromatin organisation > post-translational histone modification > histone lysine methylation
